Organism: Streptomyces glaucescens. Proteins placed by automatic annotation (unreviewed entries).

Other members. Genes: SGLAU_28290 (A0A089XK65)

Pathway: hopanoid biosynthesis (secondary metabolite biosynthesis) in Streptomyces glaucescens.
